Organism: Roseateles oligotrophus. Proteins placed by automatic annotation (unreviewed entries).

Sub-pathway: glycolate from 2-phosphoglycolate
Step 1 of 1: phosphoglycolate phosphatase (EC 3.1.3.18). Genes: HNP55_000178 (A0A840L4C0), HNP55_001547 (A0A840LA13)
  2-phosphoglycolate + H2O = glycolate + phosphate [RHEA:14369]

Pathway: glycolate biosynthesis (organic acid metabolism) in Roseateles oligotrophus.
